# Caprolactam degradation - Photobacterium damselae subsp. damselae
KEGG pathway pds00930
Organism: Photobacterium damselae subsp. damselae (Prokaryotes > Bacteria > other Gammaproteobacteria > Photobacterium)
The steps and any description are KEGG's general ones. This genome's genes are matched to them by orthology.
Class: Metabolism > Xenobiotics biodegradation and metabolism

## Reactions
* 5-Carboxy-2-pentenoyl-CoA => (3S)-3-Hydroxyadipyl-CoA. 5-Carboxy-2-pentenoyl-CoA + H2O <=> (3S)-3-Hydroxyadipyl-CoA (R06942, EC 4.2.1.17). Catalysed by 3-hydroxyacyl-CoA dehydrogenase / enoyl-CoA hydratase / 3-hydroxybutyryl-CoA epimerase: CAY62_03745; 3-hydroxyacyl-CoA dehydrogenase / enoyl-CoA hydratase / 3-hydroxybutyryl-CoA epimerase / enoyl-CoA isomerase: CAY62_14080.
* (3S)-3-Hydroxyadipyl-CoA => 3-Oxoadipyl-CoA. (3S)-3-Hydroxyadipyl-CoA + NAD+ <=> 3-Oxoadipyl-CoA + NADH + H+ (R06941, EC 1.1.1.35). Catalysed by 3-hydroxyacyl-CoA dehydrogenase / enoyl-CoA hydratase / 3-hydroxybutyryl-CoA epimerase: CAY62_03745; 3-hydroxyacyl-CoA dehydrogenase / enoyl-CoA hydratase / 3-hydroxybutyryl-CoA epimerase / enoyl-CoA isomerase: CAY62_14080.
